Glutamine biosynthesis in Pedobacter heparinus DSM 2366

Genome GCF_000023825.1 (Bacteroidota); 5 of 6 orthologous groups present.

- GdhA, Glutamate dehydrogenase (COG0334; EC 1.4.1.2;EC 1.4.1.4): PHEP_RS00205 (WP_012780220.1, 408 aa), PHEP_RS06065 (WP_012781374.1, 446 aa), PHEP_RS07000 (WP_012781558.1, 362 aa), PHEP_RS16015 (WP_015809023.1, 473 aa)
- GltB1, Glutamate synthase domain 1 (COG0067; EC 1.4.1.13): PHEP_RS10575 (WP_015807948.1, 1502 aa)
- GltB2, Glutamate synthase domain 2 (COG0069; EC 1.4.1.13): PHEP_RS10575 (WP_015807948.1, 1502 aa), PHEP_RS14980 (WP_036674157.1, 556 aa)
- GltB3, Glutamate synthase domain 3 (COG0070; EC 1.4.1.13): PHEP_RS10575 (WP_015807948.1, 1502 aa)
- GltD, NADPH-dependent glutamate synthase small chain (COG0493; EC 1.4.1.13): PHEP_RS10580 (WP_015807949.1, 488 aa)
Not found in this genome: GlnA (COG0174)
